Bacterial secretion system - Sinorhizobium mexicanum
KEGG pathway emx03070
Organism: Sinorhizobium mexicanum (Prokaryotes > Bacteria > Alphaproteobacteria > Sinorhizobium)
Genes are placed on KEGG's reference pathway by orthology. The organism may not use every step.
Class: Environmental Information Processing > Membrane transport

## Genes
  FKV68_08115: TolC family outer membrane protein [K12340]
  FKV68_31635: HlyD family type I secretion periplasmic adaptor subunit [K11003]
  FKV68_31630: peptidase domain-containing ABC transporter [K11004]
  secD (FKV68_03290): protein translocase subunit SecD [K12257]
  FKV68_08250: protein translocase subunit SecDF [K12257]
  secE (FKV68_07220): preprotein translocase subunit SecE [K03073]
  secG (FKV68_07750): preprotein translocase subunit SecG [K03075]
  secY (FKV68_07390): preprotein translocase subunit SecY [K03076]
  yajC (FKV68_08245): preprotein translocase subunit YajC [K03210]
  yidC (FKV68_02670): membrane protein insertase YidC [K03217]
  secA (FKV68_16955): preprotein translocase subunit SecA [K03070; EC 7.4.2.8]
  ftsY (FKV68_19925): signal recognition particle-docking protein FtsY [K03110]
  secB (FKV68_00030): protein-export chaperone SecB [K03071]
  FKV68_19890: signal recognition particle protein [K03106; EC 3.6.5.4]
  FKV68_08200: twin-arginine translocase TatA/TatE family subunit [K03116]
  tatB (FKV68_08205): twin-arginine translocase subunit TatB [K03117]
  tatC (FKV68_08210): twin-arginine translocase subunit TatC [K03118]
  FKV68_30525: lytic transglycosylase domain-containing protein [K03194]
  FKV68_30520: Type IV secretory pathway AvhB2 protein [K03197]
  FKV68_30515: type IV secretion system protein VirB3 [K03198]
  virB5 (FKV68_30505): P-type DNA transfer protein VirB5 [K03200]
  FKV68_30490: hypothetical protein [K03202]
  virB9 (FKV68_30480): P-type conjugative transfer protein VirB9 [K03204]
  FKV68_30495: conjugal transfer protein TrbL [K03201]
  FKV68_30485: virB8 family protein [K03203]
  FKV68_30475: TrbI/VirB10 family protein [K03195]
  FKV68_30510: VirB4 family type IV secretion/conjugal transfer ATPase [K03199; EC 7.4.2.8]
  virB11 (FKV68_30470): P-type DNA transfer ATPase VirB11 [K03196; EC 7.4.2.8]
  traG (FKV68_22510): Ti-type conjugative transfer system protein TraG [K03205; EC 7.4.2.8]
  traG (FKV68_24560): Ti-type conjugative transfer system protein TraG [K03205; EC 7.4.2.8]
  traG (FKV68_30465): Ti-type conjugative transfer system protein TraG [K03205; EC 7.4.2.8]
